Ether lipid metabolism - Dickeya solani IPO 2222
KEGG pathway dso00565
Organism: Dickeya solani IPO 2222 (Prokaryotes > Bacteria > Enterobacteria > Dickeya)
Projected from a reference pathway through KEGG orthologs, so not all of it need apply to this organism.
Class: Metabolism > Lipid metabolism

## Reactions
* O-1-Alk-1-enyl-2-acyl-sn-glycero-3-phosphoethanolamine => 1-(1-Alkenyl)-sn-glycero-3-phosphoethanolamine. O-1-Alk-1-enyl-2-acyl-sn-glycero-3-phosphoethanolamine + H2O <=> 1-(1-Alkenyl)-sn-glycero-3-phosphoethanolamine + Carboxylate (R07379, EC 3.1.1.4). Catalysed by phospholipase A1/A2: A4U42_07435.
* 1-Radyl-2-acyl-sn-glycero-3-phosphocholine => 1-Organyl-2-lyso-sn-glycero-3-phosphocholine. 1-Radyl-2-acyl-sn-glycero-3-phosphocholine + H2O <=> 1-Organyl-2-lyso-sn-glycero-3-phosphocholine + Carboxylate (R07387, EC 3.1.1.4). Catalysed by phospholipase A1/A2: A4U42_07435.
